EMBL GEMs Belnapia rosea CGMCC 1 10758: Cell Envelope Biosynthesis
Organism: Belnapia rosea CGMCC 1 10758
121 reactions and 57 genes.
The model file names no subsystems; reactions are grouped by the subsystem or pathway that their identifiers have in BiGG, VMH, KEGG or MetaCyc, so a group may be only a fragment of its pathway.

1. 3-oxoacyl-[acyl-carrier-protein] reductase (n-C4:0), EC 1.1.1.100
   Acetoacetyl-ACP + H+ + NADPH ⇌ (3R)-3-Hydroxyacyl-[acyl-carrier protein] + NADP+  (cytosol)
   Genes: WP_090563270.1 or WP_090564820.1 or WP_090565074.1 or WP_090568771.1 or WP_090570433.1

2. 3-hydroxyacyl-[acyl-carrier-protein] dehydratase (n-C4:0), EC 4.2.1.58
   (3R)-3-Hydroxyacyl-[acyl-carrier protein] → But-2-enoyl-[acyl-carrier protein] + H2O  (cytosol)
   Genes: WP_090560268.1 or WP_090562155.1 or WP_090564337.1

3. Enoyl-[acyl-carrier-protein] reductase (NADH) (n-C4:0), EC 2.3.1.-
   But-2-enoyl-[acyl-carrier protein] + H+ + NADH → Butyryl-ACP (n-C4:0ACP) + NAD+  (cytosol)
   Genes: WP_090560523.1 or WP_090569674.1

4. 3-oxoacyl-[acyl-carrier-protein] synthase (n-C6:0), EC 2.3.1.86
   Butyryl-ACP (n-C4:0ACP) + H+ + Malonyl-[acyl-carrier protein] → 3-Oxohexanoyl-[acyl-carrier protein] + Acyl carrier protein + CO2  (cytosol)
   Genes: WP_090560730.1 or WP_090564343.1 or WP_090565044.1

5. 3-oxoacyl-[acyl-carrier-protein] reductase (n-C6:0), EC 2.3.1.86
   3-Oxohexanoyl-[acyl-carrier protein] + H+ + NADPH ⇌ (R)-3-Hydroxyhexanoyl-[acyl-carrier protein] + NADP+  (cytosol)
   Genes: WP_090563270.1 or WP_090564820.1 or WP_090565074.1 or WP_090568771.1 or WP_090570433.1

6. 3-hydroxyacyl-[acyl-carrier-protein] dehydratase (n-C6:0), EC 4.2.1.59
   (R)-3-Hydroxyhexanoyl-[acyl-carrier protein] → H2O + Trans-Hex-2-enoyl-[acyl-carrier protein]  (cytosol)
   Genes: WP_090560268.1 or WP_090562155.1 or WP_090564337.1

7. Enoyl-[acyl-carrier-protein] reductase (NADH) (n-C6:0), EC 2.3.1.-
   H+ + NADH + Trans-Hex-2-enoyl-[acyl-carrier protein] → Hexanoyl-ACP (n-C6:0ACP) + NAD+  (cytosol)
   Genes: WP_090560523.1 or WP_090569674.1

8. 3-oxoacyl-[acyl-carrier-protein] synthase (n-C8:0), EC 2.3.1.86
   H+ + Hexanoyl-ACP (n-C6:0ACP) + Malonyl-[acyl-carrier protein] → 3-Oxooctanoyl-[acyl-carrier protein] + Acyl carrier protein + CO2  (cytosol)
   Genes: WP_090560730.1 or WP_090564343.1 or WP_090565044.1

9. 3-oxoacyl-[acyl-carrier-protein] reductase (n-C8:0), EC 2.3.1.86
   3-Oxooctanoyl-[acyl-carrier protein] + H+ + NADPH ⇌ (R)-3-Hydroxyoctanoyl-[acyl-carrier protein] + NADP+  (cytosol)
   Genes: WP_090563270.1 or WP_090564820.1 or WP_090565074.1 or WP_090568771.1 or WP_090570433.1

10. 3-hydroxyacyl-[acyl-carrier-protein] dehydratase (n-C8:0), EC 4.2.1.59
   (R)-3-Hydroxyoctanoyl-[acyl-carrier protein] → H2O + Trans-Oct-2-enoyl-[acyl-carrier protein]  (cytosol)
   Genes: WP_090560268.1 or WP_090562155.1 or WP_090564337.1

11. Enoyl-[acyl-carrier-protein] reductase (NADH) (n-C8:0), EC 2.3.1.-
   H+ + NADH + Trans-Oct-2-enoyl-[acyl-carrier protein] → NAD+ + Octanoyl-ACP (n-C8:0ACP)  (cytosol)
   Genes: WP_090560523.1 or WP_090569674.1

12. 3-oxoacyl-[acyl-carrier-protein] synthase (n-C10:0), EC 2.3.1.86
   H+ + Malonyl-[acyl-carrier protein] + Octanoyl-ACP (n-C8:0ACP) → 3-Oxodecanoyl-[acyl-carrier protein] + Acyl carrier protein + CO2  (cytosol)
   Genes: WP_090560730.1 or WP_090564343.1 or WP_090565044.1

13. 3-oxoacyl-[acyl-carrier-protein] reductase (n-C10:0), EC 2.3.1.86
   3-Oxodecanoyl-[acyl-carrier protein] + H+ + NADPH ⇌ (R)-3-Hydroxydecanoyl-[acyl-carrier protein] + NADP+  (cytosol)
   Genes: WP_090563270.1 or WP_090564820.1 or WP_090565074.1 or WP_090568771.1 or WP_090570433.1

14. 3-hydroxyacyl-[acyl-carrier-protein] dehydratase (n-C10:0), EC 4.2.1.59
   (R)-3-Hydroxydecanoyl-[acyl-carrier protein] → H2O + Trans-Dec-2-enoyl-[acyl-carrier protein]  (cytosol)
   Genes: WP_090560268.1 or WP_090562155.1 or WP_090564337.1

15. Enoyl-[acyl-carrier-protein] reductase (NADH) (n-C10:0), EC 2.3.1.-
   H+ + NADH + Trans-Dec-2-enoyl-[acyl-carrier protein] → Decanoyl-ACP (n-C10:0ACP) + NAD+  (cytosol)
   Genes: WP_090560523.1 or WP_090569674.1

16. 3-oxoacyl-[acyl-carrier-protein] synthase (n-C12:0), EC 2.3.1.86
   Decanoyl-ACP (n-C10:0ACP) + H+ + Malonyl-[acyl-carrier protein] → 3-Oxododecanoyl-[acyl-carrier protein] + Acyl carrier protein + CO2  (cytosol)
   Genes: WP_090560730.1 or WP_090564343.1 or WP_090565044.1

17. 3-oxoacyl-[acyl-carrier-protein] reductase (n-C12:0), EC 2.3.1.86
   3-Oxododecanoyl-[acyl-carrier protein] + H+ + NADPH ⇌ (R)-3-Hydroxydodecanoyl-[acyl-carrier protein] + NADP+  (cytosol)
   Genes: WP_090563270.1 or WP_090564820.1 or WP_090565074.1 or WP_090568771.1 or WP_090570433.1

18. 3-hydroxyacyl-[acyl-carrier-protein] dehydratase (n-C12:0), EC 4.2.1.59
   (R)-3-Hydroxydodecanoyl-[acyl-carrier protein] → H2O + Trans-Dodec-2-enoyl-[acyl-carrier protein]  (cytosol)
   Genes: WP_090560268.1 or WP_090562155.1 or WP_090564337.1

19. Enoyl-[acyl-carrier-protein] reductase (NADH) (n-C12:0), EC 2.3.1.-
   H+ + NADH + Trans-Dodec-2-enoyl-[acyl-carrier protein] → Dodecanoyl-ACP (n-C12:0ACP) + NAD+  (cytosol)
   Genes: WP_090560523.1 or WP_090569674.1

20. 3-oxoacyl-[acyl-carrier-protein] synthase (n-C14:0), EC 2.3.1.86
   Dodecanoyl-ACP (n-C12:0ACP) + H+ + Malonyl-[acyl-carrier protein] → 3-Oxotetradecanoyl-[acyl-carrier protein] + Acyl carrier protein + CO2  (cytosol)
   Genes: WP_090560730.1 or WP_090564343.1 or WP_090565044.1

21. 3-oxoacyl-[acyl-carrier-protein] reductase (n-C14:0), EC 2.3.1.86
   3-Oxotetradecanoyl-[acyl-carrier protein] + H+ + NADPH ⇌ (R)-3-Hydroxytetradecanoyl-[acyl-carrier protein] + NADP+  (cytosol)
   Genes: WP_090563270.1 or WP_090564820.1 or WP_090565074.1 or WP_090568771.1 or WP_090570433.1

22. 3-hydroxyacyl-[acyl-carrier-protein] dehydratase (n-C14:0), EC 4.2.1.59
   (R)-3-Hydroxytetradecanoyl-[acyl-carrier protein] → H2O + Trans-Tetradec-2-enoyl-[acyl-carrier protein]  (cytosol)
   Genes: WP_090560268.1 or WP_090562155.1 or WP_090564337.1

23. Enoyl-[acyl-carrier-protein] reductase (NADH) (n-C14:0), EC 2.3.1.-
   H+ + NADH + Trans-Tetradec-2-enoyl-[acyl-carrier protein] → Myristoyl-ACP (n-C14:0ACP) + NAD+  (cytosol)
   Genes: WP_090560523.1 or WP_090569674.1

24. 3-oxoacyl-[acyl-carrier-protein] synthase (n-C16:0), EC 2.3.1.86
   H+ + Malonyl-[acyl-carrier protein] + Myristoyl-ACP (n-C14:0ACP) → 3-Oxohexadecanoyl-[acyl-carrier protein] + Acyl carrier protein + CO2  (cytosol)
   Genes: WP_090560730.1 or WP_090564343.1 or WP_090565044.1

25. 3-oxoacyl-[acyl-carrier-protein] reductase (n-C16:0), EC 2.3.1.86
   3-Oxohexadecanoyl-[acyl-carrier protein] + H+ + NADPH ⇌ R-3-hydroxypalmitoyl-[acyl-carrier protein] + NADP+  (cytosol)
   Genes: WP_090563270.1 or WP_090564820.1 or WP_090565074.1 or WP_090568771.1 or WP_090570433.1

26. 3-hydroxyacyl-[acyl-carrier-protein] dehydratase (n-C16:0), EC 4.2.1.59
   R-3-hydroxypalmitoyl-[acyl-carrier protein] → H2O + Trans-Hexadec-2-enoyl-[acyl-carrier protein]  (cytosol)
   Genes: WP_090560268.1 or WP_090562155.1 or WP_090564337.1

27. Enoyl-[acyl-carrier-protein] reductase (NADH) (n-C16:0), EC 1.3.1.9
   H+ + NADH + Trans-Hexadec-2-enoyl-[acyl-carrier protein] → NAD+ + Palmitoyl-ACP (n-C16:0ACP)  (cytosol)
   Genes: WP_090560523.1 or WP_090569674.1

28. 3-oxoacyl-[acyl-carrier-protein] synthase (n-C18:0), EC 2.3.1.41
   H+ + Malonyl-[acyl-carrier protein] + Palmitoyl-ACP (n-C16:0ACP) → 3-Oxooctadecanoyl-[acyl-carrier protein] + Acyl carrier protein + CO2  (cytosol)
   Genes: WP_090560730.1 or WP_090564343.1 or WP_090565044.1

29. 3-oxoacyl-[acyl-carrier-protein] reductase (n-C18:0), EC 1.1.1.100
   3-Oxooctadecanoyl-[acyl-carrier protein] + H+ + NADPH ⇌ (R)-3-Hydroxyoctadecanoyl-[acyl-carrier protein] + NADP+  (cytosol)
   Genes: WP_090563270.1 or WP_090564820.1 or WP_090565074.1 or WP_090568771.1 or WP_090570433.1

30. 3-hydroxyacyl-[acyl-carrier-protein] dehydratase (n-C18:0), EC 4.2.1.61
   (R)-3-Hydroxyoctadecanoyl-[acyl-carrier protein] → H2O + Trans-octadec-2-enoyl-[acyl-carrier protein]  (cytosol)
   Genes: WP_090560268.1 or WP_090562155.1 or WP_090564337.1

31. Enoyl-[acyl-carrier-protein] reductase (NADH) (n-C18:0), EC 1.3.1.9
   H+ + NADH + Trans-octadec-2-enoyl-[acyl-carrier protein] → NAD+ + Octadecanoyl-ACP (n-C18:0ACP)  (cytosol)
   Genes: WP_090560523.1 or WP_090569674.1

32. Enoyl-[acyl-carrier-protein] reductase (NADPH) (n-C18:0), EC 1.3.1.10
   H+ + NADPH + Trans-octadec-2-enoyl-[acyl-carrier protein] → NADP+ + Octadecanoyl-ACP (n-C18:0ACP)  (cytosol)
   Genes: WP_090560523.1

33. Acyl-[acyl-carrier-protein] synthetase (n-C14:0), EC 6.2.1.20
   Acyl carrier protein + ATP + Tetradecanoate (n-C14:0) → AMP + Myristoyl-ACP (n-C14:0ACP) + Diphosphate  (cytosol)
   Genes: WP_090562500.1 or WP_090566235.1

34. Acyl-[acyl-carrier-protein] synthetase  (n-C14:1), EC 6.2.1.20
   Acyl carrier protein + ATP + Tetradecenoate (n-C14:1) → AMP + Diphosphate + Cis-tetradec-7-enoyl-[acyl-carrier protein] (n-C14:1)  (cytosol)
   Genes: WP_090562500.1 or WP_090566235.1

35. 3-oxoacyl-[acyl-carrier-protein] synthase (n-C16:1), EC 2.3.1.41
   H+ + Malonyl-[acyl-carrier protein] + Cis-tetradec-7-enoyl-[acyl-carrier protein] (n-C14:1) → 3-oxo-cis-palm-9-eoyl-[acyl-carrier protein] + Acyl carrier protein + CO2  (cytosol)
   Genes: WP_090560730.1 or WP_090564343.1 or WP_090565044.1

36. 3-oxoacyl-[acyl-carrier-protein] reductase (n-C16:1), EC 1.1.1.100
   3-oxo-cis-palm-9-eoyl-[acyl-carrier protein] + H+ + NADPH → (R)-3-hydroxy-cis-palm-9-eoyl-[acyl-carrier protein] + NADP+  (cytosol)
   Genes: WP_090563270.1 or WP_090564820.1 or WP_090565074.1 or WP_090568771.1 or WP_090570433.1

37. 3-hydroxyacyl-[acyl-carrier-protein] dehydratase (n-C16:1), EC 4.2.1.61
   (R)-3-hydroxy-cis-palm-9-eoyl-[acyl-carrier protein] → H2O + Trans-3-cis-9-palmitoleoyl-[acyl-carrier protein]  (cytosol)
   Genes: WP_090560268.1 or WP_090562155.1 or WP_090564337.1

38. Enoyl-[acyl-carrier-protein] reductase (NADH) (n-C16:1), EC 1.3.1.9
   H+ + NADH + Trans-3-cis-9-palmitoleoyl-[acyl-carrier protein] → Cis-hexadec-9-enoyl-[acyl-carrier protein] (n-C16:1) + NAD+  (cytosol)
   Genes: WP_090560523.1 or WP_090569674.1

39. 3-oxoacyl-[acyl-carrier-protein] synthase (n-C18:1), EC 2.3.1.179
   H+ + Cis-hexadec-9-enoyl-[acyl-carrier protein] (n-C16:1) + Malonyl-[acyl-carrier protein] → 3-oxo-cis-vacc-11-enoyl-[acyl-carrier protein] + Acyl carrier protein + CO2  (cytosol)
   Genes: WP_090560730.1 or WP_090564343.1 or WP_090565044.1

40. 3-oxoacyl-[acyl-carrier-protein] reductase (n-C18:1), EC 1.1.1.100
   3-oxo-cis-vacc-11-enoyl-[acyl-carrier protein] + H+ + NADPH → (R)-3-hydroxy-cis-vacc-11-enoyl-[acyl-carrier protein] + NADP+  (cytosol)
   Genes: WP_090563270.1 or WP_090564820.1 or WP_090565074.1 or WP_090568771.1 or WP_090570433.1

41. 3-hydroxyacyl-[acyl-carrier-protein] dehydratase (n-C18:1), EC 4.2.1.61
   (R)-3-hydroxy-cis-vacc-11-enoyl-[acyl-carrier protein] → H2O + Trans-3-cis-11-vacceoyl-[acyl-carrier protein]  (cytosol)
   Genes: WP_090560268.1 or WP_090562155.1 or WP_090564337.1

42. Enoyl-[acyl-carrier-protein] reductase (NADH) (n-C18:1), EC 1.3.1.9
   H+ + NADH + Trans-3-cis-11-vacceoyl-[acyl-carrier protein] → NAD+ + Cis-octadec-11-enoyl-[acyl-carrier protein] (n-C18:1)  (cytosol)
   Genes: WP_090560523.1 or WP_090569674.1

43. Enoyl-[acyl-carrier-protein] reductase (NADPH) (n-C18:1), EC 1.3.1.10
   H+ + NADPH + Trans-3-cis-11-vacceoyl-[acyl-carrier protein] → NADP+ + Cis-octadec-11-enoyl-[acyl-carrier protein] (n-C18:1)  (cytosol)
   Genes: WP_090560523.1

44. Acyl-[acyl-carrier-protein] synthetase  (n-C16:0), EC 6.2.1.20
   Acyl carrier protein + ATP + Hexadecanoate (n-C16:0) → AMP + Palmitoyl-ACP (n-C16:0ACP) + Diphosphate  (cytosol)
   Genes: WP_090562500.1 or WP_090566235.1

45. Acyl-[acyl-carrier-protein] synthetase  (n-C16:1)
   Acyl carrier protein + ATP + Hexadecenoate (n-C16:1) → AMP + Cis-hexadec-9-enoyl-[acyl-carrier protein] (n-C16:1) + Diphosphate  (cytosol)
   Genes: WP_090562500.1 or WP_090566235.1

46. Acyl-[acyl-carrier-protein] synthetase  (n-C18:1)
   Acyl carrier protein + ATP + Octadecenoate (n-C18:1) → AMP + Cis-octadec-11-enoyl-[acyl-carrier protein] (n-C18:1) + Diphosphate  (cytosol)
   Genes: WP_090562500.1 or WP_090566235.1

47. Acyl-[acyl-carrier-protein] synthetase  (n-C18:0), EC 6.2.1.20
   Acyl carrier protein + ATP + Octadecanoate (n-C18:0) → AMP + Octadecanoyl-ACP (n-C18:0ACP) + Diphosphate  (cytosol)
   Genes: WP_090562500.1 or WP_090566235.1

48. Acyl-[acyl-carrier-protein] synthetase  (n-C12:0), EC 6.2.1.
   Acyl carrier protein + ATP + Dodecanoate (n-C12:0) → AMP + Dodecanoyl-ACP (n-C12:0ACP) + Diphosphate  (cytosol)
   Genes: WP_090562500.1 or WP_090566235.1

49. Acyl-[acyl-carrier-protein] synthetase  (n-C8:0), EC 6.2.1.
   Acyl carrier protein + ATP + Octanoate (n-C8:0) → AMP + Octanoyl-ACP (n-C8:0ACP) + Diphosphate  (cytosol)
   Genes: WP_090562500.1 or WP_090566235.1

50. Enoyl-[acyl-carrier-protein] reductase (NADPH) (n-C16:1), EC 1.3.1.10
   H+ + NADPH + Trans-3-cis-9-palmitoleoyl-[acyl-carrier protein] → Cis-hexadec-9-enoyl-[acyl-carrier protein] (n-C16:1) + NADP+  (cytosol)
   Genes: WP_090560523.1

51. Enoyl-[acyl-carrier-protein] reductase (NADPH) (n-C16:0), EC 1.3.1.10
   H+ + NADPH + Trans-Hexadec-2-enoyl-[acyl-carrier protein] → NADP+ + Palmitoyl-ACP (n-C16:0ACP)  (cytosol)
   Genes: WP_090560523.1

52. Enoyl-[acyl-carrier-protein] reductase (NADPH) (n-C14:0), EC 2.3.1.86
   H+ + NADPH + Trans-Tetradec-2-enoyl-[acyl-carrier protein] → Myristoyl-ACP (n-C14:0ACP) + NADP+  (cytosol)
   Genes: WP_090560523.1

53. Enoyl-[acyl-carrier-protein] reductase (NADPH) (n-C12:0), EC 2.3.1.86
   H+ + NADPH + Trans-Dodec-2-enoyl-[acyl-carrier protein] → Dodecanoyl-ACP (n-C12:0ACP) + NADP+  (cytosol)
   Genes: WP_090560523.1

54. Enoyl-[acyl-carrier-protein] reductase (NADPH) (n-C10:0), EC 2.3.1.86
   H+ + NADPH + Trans-Dec-2-enoyl-[acyl-carrier protein] → Decanoyl-ACP (n-C10:0ACP) + NADP+  (cytosol)
   Genes: WP_090560523.1

55. Trans-2-decenoyl-ACP isomerase
   Trans-Dec-2-enoyl-[acyl-carrier protein] ⇌ Cis-dec-3-enoyl-[acyl-carrier protein] (n-C10:1)  (cytosol)
   Genes: WP_090562155.1

56. 3-oxoacyl-[acyl-carrier-protein] synthase (n-C12:1), EC 2.3.1.41
   Cis-dec-3-enoyl-[acyl-carrier protein] (n-C10:1) + H+ + Malonyl-[acyl-carrier protein] → 3-oxo-cis-dodec-5-enoyl-[acyl-carrier protein] + Acyl carrier protein + CO2  (cytosol)
   Genes: WP_090560730.1 or WP_090564343.1 or WP_090565044.1

57. 3-oxoacyl-[acyl-carrier-protein] reductase (n-C12:1), EC 1.1.1.100
   3-oxo-cis-dodec-5-enoyl-[acyl-carrier protein] + H+ + NADPH → (R)-3-hydroxy-cis-dodec-5-enoyl-[acyl-carrier protein] + NADP+  (cytosol)
   Genes: WP_090563270.1 or WP_090564820.1 or WP_090565074.1 or WP_090568771.1 or WP_090570433.1

58. 3-hydroxyacyl-[acyl-carrier-protein] dehydratase (n-C12:1), EC 4.2.1.61
   (R)-3-hydroxy-cis-dodec-5-enoyl-[acyl-carrier protein] → H2O + Trans-3-cis-5-dodecenoyl-[acyl-carrier protein]  (cytosol)
   Genes: WP_090560268.1 or WP_090562155.1 or WP_090564337.1

59. Enoyl-[acyl-carrier-protein] reductase (NADH) (n-C12:1), EC 1.3.1.9
   H+ + NADH + Trans-3-cis-5-dodecenoyl-[acyl-carrier protein] → Cis-dodec-5-enoyl-[acyl-carrier protein] (n-C12:1) + NAD+  (cytosol)
   Genes: WP_090560523.1 or WP_090569674.1

60. 3-oxoacyl-[acyl-carrier-protein] synthase (n-C14:1), EC 2.3.1.41
   Cis-dodec-5-enoyl-[acyl-carrier protein] (n-C12:1) + H+ + Malonyl-[acyl-carrier protein] → 3-oxo-cis-myristol-7-eoyl-[acyl-carrier protein] + Acyl carrier protein + CO2  (cytosol)
   Genes: WP_090560730.1 or WP_090564343.1 or WP_090565044.1

61. 3-oxoacyl-[acyl-carrier-protein] reductase (n-C14:1), EC 1.1.1.100
   3-oxo-cis-myristol-7-eoyl-[acyl-carrier protein] + H+ + NADPH → (R)-3-hydroxy-cis-myristol-7-eoyl-[acyl-carrier protein] + NADP+  (cytosol)
   Genes: WP_090563270.1 or WP_090564820.1 or WP_090565074.1 or WP_090568771.1 or WP_090570433.1

62. 3-hydroxyacyl-[acyl-carrier-protein] dehydratase (n-C14:1), EC 4.2.1.61
   (R)-3-hydroxy-cis-myristol-7-eoyl-[acyl-carrier protein] → H2O + Trans-3-cis-7-myristoleoyl-[acyl-carrier protein]  (cytosol)
   Genes: WP_090560268.1 or WP_090562155.1 or WP_090564337.1

63. Enoyl-[acyl-carrier-protein] reductase (NADH) (n-C14:1), EC 1.3.1.9
   H+ + NADH + Trans-3-cis-7-myristoleoyl-[acyl-carrier protein] → NAD+ + Cis-tetradec-7-enoyl-[acyl-carrier protein] (n-C14:1)  (cytosol)
   Genes: WP_090560523.1 or WP_090569674.1

64. Enoyl-[acyl-carrier-protein] reductase (NADPH) (n-C14:1), EC 1.3.1.10
   H+ + NADPH + Trans-3-cis-7-myristoleoyl-[acyl-carrier protein] → NADP+ + Cis-tetradec-7-enoyl-[acyl-carrier protein] (n-C14:1)  (cytosol)
   Genes: WP_090560523.1

65. Enoyl-[acyl-carrier-protein] reductase (NADPH) (n-C12:1), EC 1.3.1.10
   H+ + NADPH + Trans-3-cis-5-dodecenoyl-[acyl-carrier protein] → Cis-dodec-5-enoyl-[acyl-carrier protein] (n-C12:1) + NADP+  (cytosol)
   Genes: WP_090560523.1

66. Enoyl-[acyl-carrier-protein] reductase (NADPH) (n-C8:0), EC 2.3.1.86
   H+ + NADPH + Trans-Oct-2-enoyl-[acyl-carrier protein] → NADP+ + Octanoyl-ACP (n-C8:0ACP)  (cytosol)
   Genes: WP_090560523.1

67. Enoyl-[acyl-carrier-protein] reductase (NADPH) (n-C6:0), EC 2.3.1.86
   H+ + NADPH + Trans-Hex-2-enoyl-[acyl-carrier protein] → Hexanoyl-ACP (n-C6:0ACP) + NADP+  (cytosol)
   Genes: WP_090560523.1

68. Enoyl-[acyl-carrier-protein] reductase (NADPH) (n-C4:0), EC 2.3.1.86
   But-2-enoyl-[acyl-carrier protein] + H+ + NADPH → Butyryl-ACP (n-C4:0ACP) + NADP+  (cytosol)
   Genes: WP_090560523.1

69. D-alanine-D-alanine ligase (reversible), EC 6.3.2.4
   2 D-Alanine + ATP ⇌ ADP + D-Alanyl-D-alanine + H+ + Phosphate  (cytosol)
   Genes: WP_090562988.1

70. UDP-N-acetylmuramoyl-L-alanyl-D-glutamyl-meso-2,6-diaminopimeloyl-D-alanyl-D-alanine synthetase, EC 6.3.2.10
   D-Alanyl-D-alanine + ATP + UDP-N-acetylmuramoyl-L-alanyl-D-gamma-glutamyl-meso-2,6-diaminopimelate → ADP + H+ + Phosphate + UDP-N-acetylmuramoyl-L-alanyl-D-glutamyl-meso-2,6-diaminopimeloyl-D-alanyl-D-alanine  (cytosol)
   Genes: WP_090563001.1

71. Phospho-N-acetylmuramoyl-pentapeptide-transferase (meso-2,6-diaminopimelate), EC 2.7.8.13
   Undecaprenyl phosphate + UDP-N-acetylmuramoyl-L-alanyl-D-glutamyl-meso-2,6-diaminopimeloyl-D-alanyl-D-alanine → Undecaprenyl-diphospho-N-acetylmuramoyl-L-alanyl-D-glutamyl-meso-2,6-diaminopimeloyl-D-alanyl-D-alanine + UMP  (cytosol)
   Genes: WP_090562998.1

72. UDP-N-acetylglucosamine-N-acetylmuramyl-(pentapeptide)pyrophosphoryl-undecaprenol N-acetylglucosamine transferase, EC 2.4.1.227
   UDP-N-acetyl-D-glucosamine + Undecaprenyl-diphospho-N-acetylmuramoyl-L-alanyl-D-glutamyl-meso-2,6-diaminopimeloyl-D-alanyl-D-alanine → H+ + Undecaprenyl-diphospho-N-acetylmuramoyl-(N-acetylglucosamine)-L-ala-D-glu-meso-2,6-diaminopimeloyl-D-ala-D-ala + UDP  (cytosol)
   Genes: WP_090562992.1

73. Ethanolamine ammonia-lyase, EC 4.3.1.7
   Ethanolamine → Acetaldehyde + Ammonium  (cytosol)
   Genes: WP_090565775.1 and WP_090565777.1

74. Fatty-acid-CoA ligase (decanoate transport via vectoral Co-A coupling)
   ATP [cytosol] + CoA [cytosol] + Decanoate (n-C10:0) [periplasm] + H+ [periplasm] → AMP [cytosol] + Decanoyl-CoA (n-C10:0CoA) [cytosol] + H+ [cytosol] + Diphosphate [cytosol]
   Genes: WP_090561037.1 or WP_090565052.1 or WP_090566824.1 or WP_090566856.1 or WP_090569067.1 or WP_090571628.1

75. Fatty-acid-CoA ligase (dodecanoate transport via vectoral Co-A coupling)
   ATP [cytosol] + CoA [cytosol] + Dodecanoate (n-C12:0) [periplasm] + H+ [periplasm] → AMP [cytosol] + Dodecanoyl-CoA (n-C12:0CoA) [cytosol] + H+ [cytosol] + Diphosphate [cytosol]
   Genes: WP_090561037.1 or WP_090565052.1 or WP_090566824.1 or WP_090566856.1 or WP_090569067.1 or WP_090571628.1

76. Fatty-acid-CoA ligase (tetradecanoate transport via vectoral Co-A coupling)
   ATP [cytosol] + CoA [cytosol] + H+ [periplasm] + Tetradecanoate (n-C14:0) [periplasm] → AMP [cytosol] + H+ [cytosol] + Diphosphate [cytosol] + Tetradecanoyl-CoA (n-C14:0CoA) [cytosol]
   Genes: WP_090561037.1 or WP_090565052.1 or WP_090566824.1 or WP_090566856.1 or WP_090569067.1 or WP_090571628.1

77. Fatty-acid-CoA thioesterase (tetradecanoate), EC 3.1.2.2
   H2O + Tetradecanoyl-CoA (n-C14:0CoA) → CoA + H+ + Tetradecanoate (n-C14:0)  (cytosol)
   Genes: WP_090568697.1

78. Fatty-acid-CoA ligase (tetradecenoate transport via vectoral Co-A coupling)
   ATP [cytosol] + CoA [cytosol] + H+ [periplasm] + Tetradecenoate (n-C14:1) [periplasm] → AMP [cytosol] + H+ [cytosol] + Diphosphate [cytosol] + Tetradecenoyl-CoA (n-C14:1CoA) [cytosol]
   Genes: WP_090561037.1 or WP_090565052.1 or WP_090566824.1 or WP_090569067.1 or WP_090571628.1

79. Fatty-acid-CoA ligase (hexadecanoate transport via vectoral Co-A coupling)
   ATP [cytosol] + CoA [cytosol] + H+ [periplasm] + Hexadecanoate (n-C16:0) [periplasm] → AMP [cytosol] + H+ [cytosol] + Palmitoyl-CoA (n-C16:0CoA) [cytosol] + Diphosphate [cytosol]
   Genes: WP_090561037.1 or WP_090565052.1 or WP_090566824.1 or WP_090566856.1 or WP_090569067.1 or WP_090571628.1

80. Fatty-acid-CoA thioesterase (hexadecanoate), EC 3.1.2.22
   H2O + Palmitoyl-CoA (n-C16:0CoA) → CoA + H+ + Hexadecanoate (n-C16:0)  (cytosol)
   Genes: WP_090568697.1

81. Fatty-acid-CoA ligase (hexadecenoate transport via vectoral Co-A coupling)
   ATP [cytosol] + CoA [cytosol] + H+ [periplasm] + Hexadecenoate (n-C16:1) [periplasm] → AMP [cytosol] + H+ [cytosol] + Hexadecenoyl-CoA (n-C16:1CoA) [cytosol] + Diphosphate [cytosol]
   Genes: WP_090561037.1 or WP_090565052.1 or WP_090566824.1 or WP_090569067.1 or WP_090571628.1

82. Fatty-acid-CoA thioesterase (hexadecenoate)
   H2O + Hexadecenoyl-CoA (n-C16:1CoA) → CoA + H+ + Hexadecenoate (n-C16:1)  (cytosol)
   Genes: WP_090568697.1

83. Fatty-acid-CoA ligase (octadecanoate transport via vectoral Co-A coupling)
   ATP [cytosol] + CoA [cytosol] + H+ [periplasm] + Octadecanoate (n-C18:0) [periplasm] → AMP [cytosol] + H+ [cytosol] + Diphosphate [cytosol] + Stearoyl-CoA (n-C18:0CoA) [cytosol]
   Genes: WP_090561037.1 or WP_090565052.1 or WP_090566824.1 or WP_090569067.1 or WP_090571628.1

84. Fatty-acid-CoA ligase (octadecenoate transport via vectoral Co-A coupling)
   ATP [cytosol] + CoA [cytosol] + H+ [periplasm] + Octadecenoate (n-C18:1) [periplasm] → AMP [cytosol] + H+ [cytosol] + Octadecenoyl-CoA (n-C18:1CoA) [cytosol] + Diphosphate [cytosol]
   Genes: WP_090561037.1 or WP_090565052.1 or WP_090566824.1 or WP_090569067.1 or WP_090571628.1

85. Fatty-acid-CoA ligase (hexanoate transport via vectoral Co-A coupling)
   ATP [cytosol] + CoA [cytosol] + H+ [periplasm] + Hexanoate (n-C6:0) [periplasm] → AMP [cytosol] + H+ [cytosol] + Hexanoyl-CoA (n-C6:0CoA) [cytosol] + Diphosphate [cytosol]
   Genes: WP_090561037.1 or WP_090565052.1 or WP_090566824.1 or WP_090566856.1 or WP_090569067.1 or WP_090571628.1

86. Fatty-acid-CoA ligase (octanoate transport via vectoral Co-A coupling)
   ATP [cytosol] + CoA [cytosol] + H+ [periplasm] + Octanoate (n-C8:0) [periplasm] → AMP [cytosol] + H+ [cytosol] + Octanoyl-CoA (n-C8:0CoA) [cytosol] + Diphosphate [cytosol]
   Genes: WP_090561037.1 or WP_090565052.1 or WP_090566824.1 or WP_090566856.1 or WP_090569067.1 or WP_090571628.1

87. Fatty-acid-CoA thioesterase (octanoate)
   H2O + Octanoyl-CoA (n-C8:0CoA) → CoA + H+ + Octanoate (n-C8:0)  (cytosol)

88. Glucosamine-1-phosphate N-acetyltransferase, EC 2.3.1.157
   Acetyl-CoA + D-Glucosamine 1-phosphate → N-Acetyl-D-glucosamine 1-phosphate + CoA + H+  (cytosol)
   Genes: WP_090563059.1 or WP_090565872.1

89. UDP-N-acetylglucosamine diphosphorylase, EC 2.7.7.23
   N-Acetyl-D-glucosamine 1-phosphate + H+ + UTP → Diphosphate + UDP-N-acetyl-D-glucosamine  (cytosol)
   Genes: WP_090563059.1 or WP_090565872.1

90. UDP-N-acetylglucosamine 1-carboxyvinyltransferase, EC 2.5.1.7
   Phosphoenolpyruvate + UDP-N-acetyl-D-glucosamine → Phosphate + UDP-N-acetyl-3-O-(1-carboxyvinyl)-D-glucosamine  (cytosol)
   Genes: WP_090563819.1

91. UDP-N-acetylenolpyruvoylglucosamine reductase, EC 1.3.1.98
   H+ + NADPH + UDP-N-acetyl-3-O-(1-carboxyvinyl)-D-glucosamine → NADP+ + UDP-N-acetylmuramate  (cytosol)
   Genes: WP_090563600.1

92. UDP-N-acetylmuramoyl-L-alanine synthetase, EC 6.3.2.8
   L-Alanine + ATP + UDP-N-acetylmuramate → ADP + H+ + Phosphate + UDP-N-acetylmuramoyl-L-alanine  (cytosol)
   Genes: WP_090562991.1

93. UDP-N-acetylmuramoyl-L-alanyl-D-glutamate synthetase, EC 6.3.2.9
   ATP + D-Glutamate + UDP-N-acetylmuramoyl-L-alanine → ADP + H+ + Phosphate + UDP-N-acetylmuramoyl-L-alanyl-D-glutamate  (cytosol)
   Genes: WP_090562995.1

94. UDP-N-acetylmuramoyl-L-alanyl-D-glutamyl-meso-2,6-diaminopimelate synthetase, EC 6.3.2.13
   Meso-2,6-Diaminoheptanedioate + ATP + UDP-N-acetylmuramoyl-L-alanyl-D-glutamate → ADP + H+ + Phosphate + UDP-N-acetylmuramoyl-L-alanyl-D-gamma-glutamyl-meso-2,6-diaminopimelate  (cytosol)
   Genes: WP_090563604.1

95. Alpha-D-glucose cytidylyltransferase, EC 2.7.7.33
   CTP + D-Glucose 1-phosphate + H+ ⇌ Diphosphate + CDP-glucose  (cytosol)
   Genes: WP_090569017.1

96. CDP glucose 4 6 dehydratase, EC 4.2.1.45
   CDP-glucose → H2O + CDP-4-dehydro-6-deoxy-D-glucose  (cytosol)

97. CDP 4 dehydro 6 deoxyglucose reductase
   H+ + NADH + CDP-4-dehydro-6-deoxy-D-glucose → H2O + NAD+ + CDP-4-dehydro-3-6-dideoxy-D-glucose  (cytosol)

98. CDP abequose synthase
   H+ + NADH + CDP-4-dehydro-3-6-dideoxy-D-glucose → NAD+ + CDP-abequose  (cytosol)

99. Abequosyl transferase
   CDP-abequose + Undecaprenyl diphosphate galactose-rhamnose-mannose → CDP + H+ + Undecaprenyl diphosphate galactose-rhamnose-mannose-abequose  (cytosol)

100. O-antigen Acetyl-Transferase
   Acetyl-CoA + Undecaprenyl diphosphate galactose-rhamnose-mannose-abequose → CoA + Undecaprenyl diphosphate galactose-rhamnose-mannose-abequose-acetyl  (cytosol)

101. Glucose-1-phosphate thymidylyltransferase, EC 2.7.7.24
   DTTP + D-Glucose 1-phosphate + H+ → DTDPglucose + Diphosphate  (cytosol)
   Genes: WP_090569017.1 or WP_090571280.1 or WP_090571422.1

102. DTDPglucose 4,6-dehydratase, EC 4.2.1.46
   DTDPglucose → DTDP-4-dehydro-6-deoxy-D-glucose + H2O  (cytosol)
   Genes: WP_090561142.1 or WP_090566379.1 or WP_090569264.1 or WP_090571346.1

103. DTDP-4-dehydrorhamnose 3,5-epimerase, EC 5.1.3.13
   DTDP-4-dehydro-6-deoxy-D-glucose → DTDP-4-dehydro-6-deoxy-L-mannose  (cytosol)
   Genes: WP_090569019.1 or WP_090569656.1

104. DTDP-4-dehydrorhamnose reductase, EC 1.1.1.133
   DTDP-4-dehydro-6-deoxy-L-mannose + H+ + NADPH → DTDP-L-rhamnose + NADP+  (cytosol)

105. Rhamnosyl transferase
   DTDP-L-rhamnose + Undecaprenyl diphosphate galactose → DTDP + H+ + Undecaprenyl diphosphate galactose-rhamnose  (cytosol)

106. Mannosyl transferase
   GDP-D-mannose + Undecaprenyl diphosphate galactose-rhamnose → GDP + H+ + Undecaprenyl diphosphate galactose-rhamnose-mannose  (cytosol)

107. UTP-glucose-1-phosphate uridylyltransferase (irreversible), EC 2.7.7.9
   D-Glucose 1-phosphate + H+ + UTP → Diphosphate + UDPglucose  (cytosol)
   Genes: WP_090561515.1 or WP_090571192.1

108. UDPglucose 6-dehydrogenase, EC 1.1.1.22
   H2O + 2 NAD+ + UDPglucose → 3 H+ + 2 NADH + UDP-D-glucuronate  (cytosol)
   Genes: WP_090569705.1

109. Glutamine-fructose-6-phosphate transaminase, EC 2.6.1.16
   D-Fructose 6-phosphate + L-Glutamine → D-Glucosamine 6-phosphate + L-Glutamate  (cytosol)
   Genes: WP_090563061.1

110. Phosphoglucosamine mutase, EC 5.4.2.10
   D-Glucosamine 1-phosphate ⇌ D-Glucosamine 6-phosphate  (cytosol)
   Genes: WP_090569743.1

111. Murein D,D-carboxypeptidase (murein5px4p) (periplasm), EC 3.4.16.4
   H2O + Two disacharide linked murein units, pentapeptide crosslinked tetrapeptide (A2pm->D-ala) (middle of chain) → D-Alanine + Two disacharide linked murein units, tetrapeptide corsslinked tetrapeptide (A2pm->D-ala) (middle of chain)  (extracellular space)
   Genes: WP_090560293.1

112. Murein D,D-carboxypeptidase (murein5px4px4p) (periplasm), EC 3.4.16.4
   H2O + Three disacharide linked murein units (pentapeptide crosslinked tetrapeptide (A2pm->D-ala) tetrapeptide corsslinked tetrapeptide (A2pm->D-ala)) (middle of chain) → D-Alanine + Three disacharide linked murein units (tetrapeptide crosslinked tetrapeptide (A2pm->D-ala) & tetrapeptide corsslinked tetrapeptide (A2pm->D-ala)) (middle of chain)  (extracellular space)
   Genes: WP_090560293.1

113. Murein D,D-carboxypeptidase (murein5p5p) (periplasm), EC 3.4.16.4
   H2O + Two linked disacharide pentapeptide murein units (uncrosslinked, middle of chain) → D-Alanine + Two linked disacharide pentapeptide and tetrapeptide murein units (uncrosslinked, middle of chain)  (extracellular space)
   Genes: WP_090560293.1

114. Murein D,D-carboxypeptidase (murein5p4p) (periplasm), EC 3.4.16.4
   H2O + Two linked disacharide pentapeptide and tetrapeptide murein units (uncrosslinked, middle of chain) → D-Alanine + Two linked disacharide tetrapeptide murein units (uncrosslinked, middle of chain)  (extracellular space)
   Genes: WP_090560293.1

115. Murein D,D-carboxypeptidase (murein5p3p) (periplasm), EC 3.4.16.4
   H2O + Two linked disacharide pentapeptide and tripeptide murein units (uncrosslinked, middle of chain) → D-Alanine + Two linked disacharide tetrapeptide and tripeptide murein units (uncrosslinked, middle of chain)  (extracellular space)
   Genes: WP_090560293.1

116. Myo-inositol 1-phosphatase, EC 3.1.3.25
   H2O + 1D-myo-Inositol 1-phosphate → Myo-Inositol + Phosphate  (cytosol)
   Genes: WP_090561275.1 or WP_090564250.1 or WP_090565192.1

117. Undecaprenyl-diphosphatase
   H2O + Undecaprenyl diphosphate → H+ + Phosphate + Undecaprenyl phosphate  (cytosol)
   Genes: WP_090567450.1

118. Undecaprenol-phosphate galactosephosphotransferase
   2 H+ + Undecaprenyl phosphate + UDPgalactose → UMP + Undecaprenyl diphosphate galactose  (cytosol)

119. Undecaprenyl phosphate 4-amino-4-deoxy L-arabinose synthase
   Undecaprenyl phosphate + Uridine 5''-diphospho-{beta}-4-deoxy-4-amino-L-arabinose → Undecaprenyl phosphate-4-amino-4-deoxy-L-arabinose + UDP  (cytosol)
   Genes: WP_090560594.1

120. GDP-mannose phyrophosphatase, EC 3.6.1.21
   GDP-D-mannose + H2O → GMP + 2 H+ + D-Mannose 1-phosphate  (cytosol)
   Genes: WP_090571752.1

121. Mannose-1-phosphate guanylyltransferase (GDP), EC 2.7.7.22
   GDP + H+ + D-Mannose 1-phosphate → GDP-D-mannose + Phosphate  (cytosol)
   Genes: WP_090563893.1 or WP_090571192.1